Organism: Lynx canadensis. Proteins placed by automatic annotation (unreviewed entries).

Member: 3-hydroxyisobutyrate dehydrogenase (EC 1.1.1.31). Genes: HIBADH (A0A667FMZ7)
  3-hydroxy-2-methylpropanoate + NAD(+) = 2-methyl-3-oxopropanoate + NADH + H(+) [RHEA:17681]
Member: 3-hydroxyisobutyryl-CoA hydrolase (EC 3.1.2.4). Genes: HIBCH (A0A667GBH9)
  3-hydroxy-2-methylpropanoyl-CoA + H2O = 3-hydroxy-2-methylpropanoate + CoA + H(+) [RHEA:20888]

Pathway: L-valine degradation (amino-acid degradation) in Lynx canadensis.
